Pathway: Folate transport and metabolism - Luteimonas fraxinea
KEGG pathway lfx04981
Organism: Luteimonas fraxinea (Prokaryotes > Bacteria > other Gammaproteobacteria > Luteimonas)
The steps and any description are KEGG's general ones. This genome's genes are matched to them by orthology.
Class: Organismal Systems > Digestive system

Genes:
* LU699_04610: 5-formyltetrahydrofolate cyclo-ligase [K01934; EC 6.3.3.2]
* LU699_04190: dihydrofolate reductase [K00287; EC 1.5.1.3]
* LU699_04845: serine hydroxymethyltransferase [K00600; EC 2.1.2.1]
* LU699_04200: thymidylate synthase [K00560; EC 2.1.1.45]
* LU699_00860: homocysteine S-methyltransferase family protein [K00548; EC 2.1.1.13]
* metH (LU699_00865): methionine synthase [K00548; EC 2.1.1.13]
